Methylglyoxal degradation in Bradyrhizobium huanghuaihaiense

Class: Secondary metabolite metabolism. Proteins placed by automatic annotation (unreviewed entries).

Sub-pathway: (R)-lactate from methylglyoxal
Step 2 of 2: hydroxyacylglutathione hydrolase (EC 3.1.2.6). Genes: gloB (IQ16_03753, A0A562RQH4)
  an S-(2-hydroxyacyl)glutathione + H2O = a 2-hydroxy carboxylate + glutathione + H(+) [RHEA:21864]
